Organism: Limnospira maxima CS-328. Proteins placed by automatic annotation (unreviewed entries).

Sub-pathway: L-homoserine from L-aspartate
Step 1 of 3: aspartate kinase (EC 2.7.2.4). Genes: AmaxDRAFT_3720 (B5W4M6)
  L-aspartate + ATP = 4-phospho-L-aspartate + ADP [RHEA:23776]
Step 2 of 3: aspartate-semialdehyde dehydrogenase (EC 1.2.1.11). Genes: asd (AmaxDRAFT_2601, B5W1F5)
  L-aspartate 4-semialdehyde + phosphate + NADP(+) = 4-phospho-L-aspartate + NADPH + H(+) [RHEA:24284]

Sub-pathway: L-methionine from L-homocysteine (MetE route)
Step 1 of 1: 5-methyltetrahydropteroyltriglutamate--homocysteine S-methyltransferase (EC 2.1.1.14). Genes: metE (AmaxDRAFT_0843, B5VWF1)
  5-methyltetrahydropteroyltri-L-glutamate + L-homocysteine = tetrahydropteroyltri-L-glutamate + L-methionine [RHEA:21196]

Sub-pathway: L-methionine from L-homocysteine (MetH route)
Step 1 of 1: methionine synthase (EC 2.1.1.13). Genes: AmaxDRAFT_1239 (B5VXJ7)
  (6S)-5-methyl-5,6,7,8-tetrahydrofolate + L-homocysteine = (6S)-5,6,7,8-tetrahydrofolate + L-methionine [RHEA:11172]

Pathway: L-methionine biosynthesis via de novo pathway (amino-acid biosynthesis) in Limnospira maxima CS-328.
